# Pyrimidine metabolism - Leptotrichia hongkongensis
KEGG pathway lhg00240
Organism: Leptotrichia hongkongensis (Prokaryotes > Bacteria > Fusobacteriota > Leptotrichia)
Projected from a reference pathway through KEGG orthologs, so not all of it need apply to this organism.
Only part of this genome's gene assignments is listed here.
Class: Metabolism > Nucleotide metabolism

[De novo pyrimidine biosynthesis, glutamine (+ PRPP) => UMP (module M00051, partly present)]
(1) L-Glutamine => Carbamoyl phosphate. 2 ATP + L-Glutamine + HCO3- + H2O <=> 2 ADP + Orthophosphate + L-Glutamate + Carbamoyl phosphate (R00575, EC 6.3.5.5). Catalysed by carbamoyl-phosphate synthase large subunit: carB (JMUB5056_0707); carbamoyl-phosphate synthase small subunit: JMUB5056_0706.
(2) Carbamoyl phosphate => N-Carbamoyl-L-aspartate. Carbamoyl phosphate + L-Aspartate <=> Orthophosphate + N-Carbamoyl-L-aspartate (R01397, EC 2.1.3.2). Catalysed by aspartate carbamoyltransferase catalytic subunit: JMUB5056_1355.
(3) N-Carbamoyl-L-aspartate <=> (S)-Dihydroorotate. (S)-Dihydroorotate + H2O <=> N-Carbamoyl-L-aspartate (R01993, EC 3.5.2.3). Catalysed by dihydroorotase: JMUB5056_1351.
(4) (S)-Dihydroorotate <=> Orotate. (S)-Dihydroorotate + Fumarate <=> Orotate + Succinate (R01867, EC 1.3.98.1). Catalysed by dihydroorotate dehydrogenase (fumarate): JMUB5056_0280.
(5) Orotate + 5-Phospho-alpha-D-ribose 1-diphosphate <=> Orotidine 5'-phosphate. Orotidine 5'-phosphate + Diphosphate <=> Orotate + 5-Phospho-alpha-D-ribose 1-diphosphate (R01870, EC 2.4.2.10). Catalysed by orotate phosphoribosyltransferase: JMUB5056_1350.
(6) Orotidine 5'-phosphate => UMP. Orotidine 5'-phosphate <=> UMP + CO2 (R00965, EC 4.1.1.23). Catalysed by orotidine-5'-phosphate decarboxylase: JMUB5056_1353.

[Pyrimidine ribonucleotide biosynthesis, UMP => UDP/UTP,CDP/CTP (module M00052, partly present)]
(1) UMP <=> UDP. ATP + UMP <=> ADP + UDP (R00158, EC 2.7.4.22). Catalysed by uridylate kinase: JMUB5056_0524.
(2) UDP <=> UTP. Reaction R00156.
(3) UTP => CTP. ATP + UTP + Ammonia <=> ADP + Orthophosphate + CTP (R00571, EC 6.3.4.2). Catalysed by CTP synthase: pyrG (JMUB5056_0228). Alternatively: ATP + UTP + L-Glutamine + H2O <=> ADP + Orthophosphate + CTP + L-Glutamate (R00573, EC 6.3.4.2). Catalysed by CTP synthase: pyrG.
(4) CTP <=> CDP. Reaction R00570.

[Pyrimidine deoxyribonucleotide biosynthesis, UDP => dTTP (module M00938, partly present)]
(1) UDP => dUDP. dUDP + Thioredoxin disulfide + H2O <=> Thioredoxin + UDP (R02018, EC 1.17.4.1). Catalysed by ribonucleoside-diphosphate reductase alpha chain: JMUB5056_1059; ribonucleoside-diphosphate reductase beta chain: JMUB5056_1063.
(2) dUDP <=> dUTP. Reaction R02331.
(3) dUTP => dUMP. Reaction R02100.
(4) dUMP => dTMP. dUMP + 5,10-Methylenetetrahydrofolate <=> Dihydrofolate + dTMP (R02101, EC 2.1.1.45). Catalysed by thymidylate synthase: JMUB5056_0660.
(5) dTMP => dTDP. ATP + dTMP <=> ADP + dTDP (R02094, EC 2.7.4.9). Catalysed by dTMP kinase: JMUB5056_0505.
(6) dTDP <=> dTTP. Reaction R02093.

[Further reactions]
* 3-Oxopropanoate => 3-Hydroxypropanoate. 3-Hydroxypropanoate + NADP+ <=> 3-Oxopropanoate + NADPH + H+ (R09289, EC 1.1.1.-). Catalysed by 3-hydroxy acid dehydrogenase / malonic semialdehyde reductase: JMUB5056_1207.
* Uracil => UMP. UMP + Diphosphate <=> Uracil + 5-Phospho-alpha-D-ribose 1-diphosphate (R00966, EC 2.4.2.9). Catalysed by uracil phosphoribosyltransferase: JMUB5056_0175.
* UMP => Uridine. UMP + H2O <=> Uridine + Orthophosphate (R00963, EC 3.1.3.5). Catalysed by 5'-nucleotidase / UDP-sugar diphosphatase: JMUB5056_1955.
* Uridine => UMP. ATP + Uridine <=> ADP + UMP (R00964, EC 2.7.1.48). Catalysed by uridine kinase: JMUB5056_1213.
* Uridine => UMP. UTP + Uridine <=> UDP + UMP (R00967). Catalysed by uridine kinase: JMUB5056_1213.
* Uridine => UMP. GTP + Uridine <=> GDP + UMP (R00968, EC 2.7.1.48). Catalysed by uridine kinase: JMUB5056_1213.
* Uridine => UMP. ITP + Uridine <=> IDP + UMP (R00970). Catalysed by uridine kinase: JMUB5056_1213.
* Uridine <=> Uracil. Uridine + Orthophosphate <=> Uracil + alpha-D-Ribose 1-phosphate (R01876, EC 2.4.2.2). Catalysed by pyrimidine-nucleoside phosphorylase: JMUB5056_1283.
* Uridine => UMP. dGTP + Uridine <=> dGDP + UMP (R01880). Catalysed by uridine kinase: JMUB5056_1213.
* Uridine => UMP. dTTP + Uridine <=> dTDP + UMP (R02097). Catalysed by uridine kinase: JMUB5056_1213.
* Uridine => UMP. dCTP + Uridine <=> dCDP + UMP (R02327). Catalysed by uridine kinase: JMUB5056_1213.
* Uridine => UMP. dUTP + Uridine <=> dUDP + UMP (R02332). Catalysed by uridine kinase: JMUB5056_1213.
* dUMP => dUDP. ATP + dUMP <=> ADP + dUDP (R02098, EC 2.7.4.9). Catalysed by dTMP kinase: JMUB5056_0505.
* dUMP => Deoxyuridine. dUMP + H2O <=> Deoxyuridine + Orthophosphate (R02102, EC 3.1.3.5). Catalysed by 5'-nucleotidase / UDP-sugar diphosphatase: JMUB5056_1955.
* Deoxyuridine => dUMP. ATP + Deoxyuridine <=> ADP + dUMP (R02099, EC 2.7.1.21). Catalysed by thymidine kinase: JMUB5056_0883.
* Deoxyuridine <=> Uracil. Deoxyuridine + Orthophosphate <=> Uracil + 2-Deoxy-D-ribose 1-phosphate (R02484, EC 2.4.2.2). Catalysed by pyrimidine-nucleoside phosphorylase: JMUB5056_1283.
* dTMP => Thymidine. dTMP + H2O <=> Thymidine + Orthophosphate (R01569, EC 3.1.3.5). Catalysed by 5'-nucleotidase / UDP-sugar diphosphatase: JMUB5056_1955.
* Thymidine => dTMP. ATP + Thymidine <=> ADP + dTMP (R01567, EC 2.7.1.21). Catalysed by thymidine kinase: JMUB5056_0883.
* Thymidine <=> Thymine + 2-Deoxy-D-ribose 1-phosphate. Thymidine + Orthophosphate <=> Thymine + 2-Deoxy-D-ribose 1-phosphate (R01570, EC 2.4.2.2). Catalysed by pyrimidine-nucleoside phosphorylase: JMUB5056_1283.
* UTP => dUTP. UTP + Formate <=> dUTP + CO2 + H2O (R11635, EC 1.1.98.6). Catalysed by ribonucleoside-triphosphate reductase (formate): JMUB5056_1937.
* Cytosine <=> Cytidine. Cytidine + Orthophosphate <=> Cytosine + alpha-D-Ribose 1-phosphate (R02296, EC 2.4.2.2). Catalysed by pyrimidine-nucleoside phosphorylase: JMUB5056_1283.
* Cytidine => CMP. ATP + Cytidine <=> ADP + CMP (R00513, EC 2.7.1.48). Catalysed by uridine kinase: JMUB5056_1213.
* CMP => Cytidine. CMP + H2O <=> Cytidine + Orthophosphate (R00511, EC 3.1.3.5). Catalysed by 5'-nucleotidase / UDP-sugar diphosphatase: JMUB5056_1955.
* Cytidine => CMP. UTP + Cytidine <=> UDP + CMP (R00516). Catalysed by uridine kinase: JMUB5056_1213.
* CMP <=> CDP. ATP + CMP <=> ADP + CDP (R00512, EC 2.7.4.25). Catalysed by CMP/dCMP kinase: JMUB5056_0675.
* CDP => dCDP. dCDP + Thioredoxin disulfide + H2O <=> Thioredoxin + CDP (R02024, EC 1.17.4.1). Catalysed by ribonucleoside-diphosphate reductase alpha chain: JMUB5056_1059; ribonucleoside-diphosphate reductase beta chain: JMUB5056_1063.
* dCMP => dUMP. dCMP + H2O <=> dUMP + Ammonia (R01663, EC 3.5.4.12). Catalysed by dCMP deaminase: JMUB5056_1393.
* dCMP => Deoxycytidine. dCMP + H2O <=> Deoxycytidine + Orthophosphate (R01664, EC 3.1.3.5). Catalysed by 5'-nucleotidase / UDP-sugar diphosphatase: JMUB5056_1955.
* dCMP <=> dCDP. ATP + dCMP <=> ADP + dCDP (R01665, EC 2.7.4.25). Catalysed by CMP/dCMP kinase: JMUB5056_0675.
* Deoxycytidine => Deoxyuridine. Deoxycytidine + H2O <=> Deoxyuridine + Ammonia (R02485, EC 3.5.4.5). Catalysed by cytidine deaminase: JMUB5056_1314.
* Cytidine => CMP. GTP + Cytidine <=> GDP + CMP (R00517, EC 2.7.1.48). Catalysed by uridine kinase: JMUB5056_1213.
* Cytidine => CMP. dATP + Cytidine <=> dADP + CMP (R01548). Catalysed by uridine kinase: JMUB5056_1213.
* Cytidine => Uridine. Cytidine + H2O <=> Uridine + Ammonia (R01878, EC 3.5.4.5). Catalysed by cytidine deaminase: JMUB5056_1314.
* Cytidine => CMP. dGTP + Cytidine <=> dGDP + CMP (R02091). Catalysed by uridine kinase: JMUB5056_1213.
* Cytidine => CMP. dCTP + Cytidine <=> dCDP + CMP (R02371). Catalysed by uridine kinase: JMUB5056_1213.
* Cytidine => CMP. dUTP + Cytidine <=> dUDP + CMP (R02372). Catalysed by uridine kinase: JMUB5056_1213.
* CTP => dCTP. CTP + Formate <=> dCTP + CO2 + H2O (R11636, EC 1.1.98.6). Catalysed by ribonucleoside-triphosphate reductase (formate): JMUB5056_1937.
* 2',3'-Cyclic UMP => 3'-UMP. 2',3'-Cyclic UMP + H2O <=> 3'-UMP (R03538, EC 3.1.4.16). Catalysed by 2',3'-cyclic-nucleotide 2'-phosphodiesterase / 3'-nucleotidase: JMUB5056_1953; 2',3'-cyclic-nucleotide 2'-phosphodiesterase: JMUB5056_0673.
* 3'-UMP => Uridine. 3'-UMP + H2O <=> Uridine + Orthophosphate (R01877, EC 3.1.3.6). Catalysed by 2',3'-cyclic-nucleotide 2'-phosphodiesterase / 3'-nucleotidase: JMUB5056_1953.
* 2',3'-Cyclic CMP => 3'-CMP. 2',3'-Cyclic CMP + H2O <=> 3'-CMP (R03929, EC 3.1.4.16). Catalysed by 2',3'-cyclic-nucleotide 2'-phosphodiesterase / 3'-nucleotidase: JMUB5056_1953; 2',3'-cyclic-nucleotide 2'-phosphodiesterase: JMUB5056_0673.
* 3'-CMP => Cytidine. 3'-CMP + H2O <=> Cytidine + Orthophosphate (R02370, EC 3.1.3.6). Catalysed by 2',3'-cyclic-nucleotide 2'-phosphodiesterase / 3'-nucleotidase: JMUB5056_1953.
